RNA processing > organelle machinery > RNA modification > C-to-U RNA editing > PPR-type RNA editing factor activities > RNA editing factor (MEF11)
Allium sativum, MapMan bin assignment (PLAZA 5.0)

Identifier: 16.11.3.3.4.9
Parent bin: RNA processing > organelle machinery > RNA modification > C-to-U RNA editing > PPR-type RNA editing factor activities

Genes assigned to this bin (1):
- Asa4G00231
